Lipoprotein biosynthesis (N-acyl transfer) in Dongia mobilis

Class: Protein modification. Proteins placed by automatic annotation (unreviewed entries).

Member: apolipoprotein N-acyltransferase (EC 2.3.1.269). Genes: lnt (A8950_3649, A0A4R6WL79)
  N-terminal S-1,2-diacyl-sn-glyceryl-L-cysteinyl-[lipoprotein] + a glycerophospholipid = N-acyl-S-1,2-diacyl-sn-glyceryl-L-cysteinyl-[lipoprotein] + a 2-acyl-sn-glycero-3-phospholipid + H(+) [RHEA:48228]
